A KEGG organism pathway
Organism: Leopardus geoffroyi (Geoffroy's cat) (Eukaryotes > Animals > Mammals > Carnivora)
The steps and any description are KEGG's general ones. This genome's genes are matched to them by orthology.

Genes:
DAG1 (123607489): dystroglycan 1 [K06265]
TFRC (123611015): (RefSeq) transferrin receptor protein 1 isoform X1 [K06503]
LAMP2 (123595067): (RefSeq) lysosome-associated membrane glycoprotein 2 isoform X1 [K06528]
LAMP1 (123600368): (RefSeq) lysosome-associated membrane glycoprotein 1 [K06528]
CD209 (123607326): (RefSeq) CD209 antigen [K06563]
MYH14 (123578697): myosin heavy chain 9/10/11/14 [K10352]
MYH11 (123589383): myosin heavy chain 9/10/11/14 [K10352]
MYH9 (123590082): myosin heavy chain 9/10/11/14 [K10352]
MYH10 (123604374): myosin heavy chain 9/10/11/14 [K10352]
PCDH11X (123594579): protocadherin delta 1 [K16498]
PCDH7 (123596086): protocadherin delta 1 [K16498]
PCDH20 (123598371): protocadherin delta 1 [K16498]
PCDH9 (123598403): protocadherin delta 1 [K16498]
PCDH1 (123605259): protocadherin delta 1 [K16498]

Name of this pathway: Virion - Lassa virus and SFTS virus - Leopardus geoffroyi (Geoffroy's cat)
KEGG pathway lgf03273
Class: Genetic Information Processing > Information processing in viruses
